Organism: Melghirimyces algeriensis. Proteins placed by automatic annotation (unreviewed entries).

Sub-pathway: 5-phospho-alpha-D-ribose 1-diphosphate from D-ribose 5-phosphate (route I)
Step 1 of 1: ribose-phosphate diphosphokinase (EC 2.7.6.1). Genes: prs (SAMN06264849_108160, A0A521EAZ8)
  D-ribose 5-phosphate + ATP = 5-phospho-alpha-D-ribose 1-diphosphate + AMP + H(+) [RHEA:15609]

Not placed at a step:
Member: phosphopentomutase (EC 5.4.2.7). Genes: deoB (SAMN06264849_101478, A0A521B1H5)
  alpha-D-ribose 1-phosphate = D-ribose 5-phosphate [RHEA:18793]
  2-deoxy-alpha-D-ribose 1-phosphate = 2-deoxy-D-ribose 5-phosphate [RHEA:27658]

Pathway: 5-phospho-alpha-D-ribose 1-diphosphate biosynthesis (metabolic intermediate biosynthesis) in Melghirimyces algeriensis.
